A KEGG organism pathway
Organism: Pogona vitticeps (central bearded dragon) (Eukaryotes > Animals > Reptiles > Squamata)
Projected from a reference pathway through KEGG orthologs, so not all of it need apply to this organism.

Reaction sequence 1:
Step 1: L-Lysine => N6-(L-1,3-Dicarboxypropyl)-L-lysine. N6-(L-1,3-Dicarboxypropyl)-L-lysine + NADP+ + H2O <=> L-Lysine + 2-Oxoglutarate + NADPH + H+ (R00716, EC 1.5.1.8). Catalysed by alpha-aminoadipic semialdehyde synthase: AASS (110084070).
Step 2: N6-(L-1,3-Dicarboxypropyl)-L-lysine <=> L-2-Aminoadipate 6-semialdehyde. N6-(L-1,3-Dicarboxypropyl)-L-lysine + NAD+ + H2O <=> L-Glutamate + L-2-Aminoadipate 6-semialdehyde + NADH + H+ (R02313, EC 1.5.1.9). Catalysed by alpha-aminoadipic semialdehyde synthase: AASS.
Step 3: L-2-Aminoadipate 6-semialdehyde => L-2-Aminoadipate. L-2-Aminoadipate 6-semialdehyde + NAD+ + H2O <=> L-2-Aminoadipate + NADH + H+ (R03102, EC 1.2.1.31). Catalysed by aldehyde dehydrogenase family 7 member A1: ALDH7A1 (110077534). Alternatively: L-2-Aminoadipate 6-semialdehyde + NADP+ + H2O <=> L-2-Aminoadipate + NADPH + H+ (R03103, EC 1.2.1.31). Catalysed by aldehyde dehydrogenase family 7 member A1: ALDH7A1.
Step 4: L-2-Aminoadipate <=> 2-Oxoadipate. L-2-Aminoadipate + 2-Oxoglutarate <=> 2-Oxoadipate + L-Glutamate (R01939, EC 2.6.1.39). Catalysed by kynurenine/2-aminoadipate aminotransferase: AADAT (110085380), 110085384.
Step 5: 2-Oxoadipate + Enzyme N6-(lipoyl)lysine => [Dihydrolipoyllysine-residue succinyltransferase] S-glutaryldihydrolipoyllysine. 2-Oxoadipate + Enzyme N6-(lipoyl)lysine <=> [Dihydrolipoyllysine-residue succinyltransferase] S-glutaryldihydrolipoyllysine + CO2 (R01940, EC 1.2.4.-). Catalysed by 2-oxoadipate dehydrogenase E1 component: DHTKD1 (110081244). Alternatively: 2-Oxoadipate + Thiamin diphosphate <=> 4-Carboxy-1-hydroxybutyryl-ThPP + CO2 (R13166, EC 1.2.4.-). Catalysed by 2-oxoadipate dehydrogenase E1 component: DHTKD1. Then: 4-Carboxy-1-hydroxybutyryl-ThPP + Enzyme N6-(lipoyl)lysine <=> [Dihydrolipoyllysine-residue succinyltransferase] S-glutaryldihydrolipoyllysine + Thiamin diphosphate (R13167, EC 1.2.4.-). Catalysed by 2-oxoadipate dehydrogenase E1 component: DHTKD1.
Step 6: [Dihydrolipoyllysine-residue succinyltransferase] S-glutaryldihydrolipoyllysine => Glutaryl-CoA. Glutaryl-CoA + Enzyme N6-(dihydrolipoyl)lysine <=> CoA + [Dihydrolipoyllysine-residue succinyltransferase] S-glutaryldihydrolipoyllysine (R02571, EC 2.3.1.61). Catalysed by 2-oxoglutarate dehydrogenase E2 component (dihydrolipoamide succinyltransferase): DLST (110079092).
Alternative to steps 5-6: 2-Oxoadipate => Glutaryl-CoA. 2-Oxoadipate + CoA + NAD+ <=> Glutaryl-CoA + CO2 + NADH + H+ (R01933, EC 1.2.1.-). Catalysed by dihydrolipoyl dehydrogenase: DLD (110070348); 2-oxoglutarate dehydrogenase E2 component (dihydrolipoamide succinyltransferase): DLST; 2-oxoadipate dehydrogenase E1 component: DHTKD1.
Step 7: New starting compound: Enzyme N6-(dihydrolipoyl)lysine => Enzyme N6-(lipoyl)lysine. Enzyme N6-(dihydrolipoyl)lysine + NAD+ <=> Enzyme N6-(lipoyl)lysine + NADH + H+ (R07618, EC 1.8.1.4). Catalysed by dihydrolipoyl dehydrogenase: DLD.
Step 8: From the product of step 6: Glutaryl-CoA => Crotonoyl-CoA. Glutaryl-CoA + Electron-transferring flavoprotein <=> Crotonoyl-CoA + Reduced electron-transferring flavoprotein + CO2 (R02488, EC 1.3.8.6). Catalysed by glutaryl-CoA dehydrogenase: GCDH (110077989).
Step 9: Crotonoyl-CoA => (S)-3-Hydroxybutanoyl-CoA. (S)-3-Hydroxybutanoyl-CoA <=> Crotonoyl-CoA + H2O (R03026, EC 4.2.1.17). Catalysed by enoyl-CoA hydratase: ECHS1 (110072287); enoyl-CoA hydratase / 3-hydroxyacyl-CoA dehydrogenase / 3,2-trans-enoyl-CoA isomerase: EHHADH (110075819); enoyl-CoA hydratase / long-chain 3-hydroxyacyl-CoA dehydrogenase: HADHA (110090547).
Step 10: (S)-3-Hydroxybutanoyl-CoA <=> Acetoacetyl-CoA. (S)-3-Hydroxybutanoyl-CoA + NAD+ <=> Acetoacetyl-CoA + NADH + H+ (R01975, EC 1.1.1.35). Catalysed by 3-hydroxyacyl-CoA dehydrogenase: HADH (110080465); enoyl-CoA hydratase / 3-hydroxyacyl-CoA dehydrogenase / 3,2-trans-enoyl-CoA isomerase: EHHADH.

Further reactions:
Acetoacetyl-CoA => Acetyl-CoA. 2 Acetyl-CoA <=> CoA + Acetoacetyl-CoA (R00238, EC 2.3.1.9). Catalysed by acetyl-CoA C-acetyltransferase: ACAT1 (110084086), ACAT2 (110087548).
L-Pipecolate => (S)-2,3,4,5-Tetrahydropyridine-2-carboxylate. L-Pipecolate + Oxygen <=> (S)-2,3,4,5-Tetrahydropyridine-2-carboxylate + Hydrogen peroxide (R02204, EC 1.5.3.7). Catalysed by sarcosine oxidase / L-pipecolate oxidase: PIPOX (110084318).
Protein lysine => Procollagen 5-hydroxy-L-lysine. Protein lysine + 2-Oxoglutarate + Oxygen <=> Procollagen 5-hydroxy-L-lysine + Succinate + CO2 (R03376, EC 1.14.11.4). Catalysed by procollagen-lysine,2-oxoglutarate 5-dioxygenase 1: PLOD1 (110073214); procollagen-lysine,2-oxoglutarate 5-dioxygenase 2: PLOD2 (110091206); lysyl hydroxylase/galactosyltransferase/glucosyltransferase: PLOD3 (110087641).
Procollagen 5-hydroxy-L-lysine => 5-(D-Galactosyloxy)-L-lysine-procollagen. UDP-alpha-D-galactose + Procollagen 5-hydroxy-L-lysine <=> UDP + 5-(D-Galactosyloxy)-L-lysine-procollagen (R03380, EC 2.4.1.50). Catalysed by collagen beta-1,O-galactosyltransferase: COLGALT1 (110071761), COLGALT2 (110079763); lysyl hydroxylase/galactosyltransferase/glucosyltransferase: PLOD3.
L-Hydroxylysine => 5-Phosphooxy-L-lysine. GTP + L-Hydroxylysine <=> GDP + 5-Phosphooxy-L-lysine (R03378, EC 2.7.1.81). Catalysed by hydroxylysine kinase: HYKK (110086836).
5-Phosphooxy-L-lysine => L-2-Aminoadipate 6-semialdehyde. 5-Phosphooxy-L-lysine + H2O <=> L-2-Aminoadipate 6-semialdehyde + Ammonia + Orthophosphate (R10270, EC 4.2.3.134). Catalysed by 5-phosphonooxy-L-lysine phospho-lyase: PHYKPL (110073466).
Protein lysine => Protein N6-methyl-L-lysine. Protein lysine + S-Adenosyl-L-methionine <=> Protein N6-methyl-L-lysine + S-Adenosyl-L-homocysteine (R03875, EC 2.1.1.354, 2.1.1.355, 2.1.1.356, 2.1.1.357, 2.1.1.359, 2.1.1.360, 2.1.1.361, 2.1.1.364, 2.1.1.367, 2.1.1.370, 2.1.1.371, 2.1.1.60). Catalysed by [histone H3]-lysine9 N-methyltransferase (ecotropic virus integration site 1 protein): MECOM (110085535); [histone H3]-lysine4 N-trimethyltransferase ASH1L: ASH1L (110081037); [histone H3]-lysine4 N-trimethyltransferase MLL2: KMT2D (110075080); [histone H3]-lysine4 N-trimethyltransferase MLL3: KMT2C (110071916); [histone H3]-lysine4 N-trimethyltransferase MLL5: KMT2E (110080953); [histone H3]-lysine9 N-trimethyltransferase SUV39H: SUV39H1 (110081193); [histone H3]-lysine9 N-trimethyltransferase EHMT: EHMT2 (110088696), EHMT1 (110089799); [histone H3]-lysine4 N-trimethyltransferase SETD1: SETD1B (110083882), SETD1A (110086418); [histone H3]-lysine36 N-trimethyltransferase: SETD2 (110069987); [histone H3]-lysine4 N-dimethyltransferase / [histone H3]-lysine27 N-dimethyltransferase: NSD3 (110072168); [histone H3]-lysine4/36 N-trimethyltransferase SMYD: SMYD3 (110076069), SMYD1 (110086348), SMYD2 (110087176); [histone H3]-lysine79 N-trimethyltransferase: DOT1L (110072436), 110072437; [histone H4]-lysine20 N-methyltransferase SETD8: KMT5A (110083872); [histone H3]-lysine27 N-trimethyltransferase EZH2: EZH2 (110088673); [histone H3]-lysine4 N-methyltransferase: SETD7 (110073660); [histone H3]-lysine9 N-trimethyltransferase PRDM2: PRDM2 (110072610); [histone H3]-lysine36 N-dimethyltransferase SETMAR: 110077694; [histone H3]-lysine4 N-trimethyltransferase MLL4: KMT2B (110089900); [histone H3]-lysine36 N-dimethyltransferase NSD1: NSD1 (110077543); [histone H3]-lysine27 N-trimethyltransferase EZH1: EZH1 (110080273); calmodulin-lysine N-methyltransferase: CAMKMT (110082724); [histone H4]-lysine20 N-methyltransferase PRDM6: PRDM6 (110077521); [histone H3]-lysine4 N-trimethyltransferase PRDM7/9: 110086747; [histone H3]-lysine9 N-methyltransferase: PRDM16 (110086807).
Protein N6-methyl-L-lysine => Protein N6,N6-dimethyl-L-lysine. S-Adenosyl-L-methionine + Protein N6-methyl-L-lysine <=> S-Adenosyl-L-homocysteine + Protein N6,N6-dimethyl-L-lysine (R04866, EC 2.1.1.354, 2.1.1.355, 2.1.1.356, 2.1.1.357, 2.1.1.359, 2.1.1.360, 2.1.1.362, 2.1.1.370, 2.1.1.371, 2.1.1.60). Catalysed by [histone H3]-lysine4 N-trimethyltransferase ASH1L: ASH1L; [histone H3]-lysine4 N-trimethyltransferase MLL2: KMT2D; [histone H3]-lysine4 N-trimethyltransferase MLL3: KMT2C; [histone H3]-lysine4 N-trimethyltransferase MLL5: KMT2E; [histone H3]-lysine9 N-trimethyltransferase SUV39H: SUV39H1; [histone H3]-lysine9 N-trimethyltransferase EHMT: EHMT2, EHMT1; [histone H3]-lysine4 N-trimethyltransferase SETD1: SETD1B, SETD1A; [histone H3]-lysine36 N-trimethyltransferase: SETD2; [histone H3]-lysine4 N-dimethyltransferase / [histone H3]-lysine27 N-dimethyltransferase: NSD3; [histone H3]-lysine4/36 N-trimethyltransferase SMYD: SMYD3, SMYD1, SMYD2; [histone H3]-lysine79 N-trimethyltransferase: DOT1L, 110072437; [histone H4]-N-methyl-L-lysine20 N-methyltransferase: KMT5B (110074171), KMT5C (110078503); [histone H3]-lysine27 N-trimethyltransferase EZH2: EZH2; [histone H3]-lysine9 N-trimethyltransferase PRDM2: PRDM2; [histone H3]-lysine36 N-dimethyltransferase SETMAR: 110077694; [histone H3]-lysine4 N-trimethyltransferase MLL4: KMT2B; [histone H3]-lysine36 N-dimethyltransferase NSD1: NSD1; [histone H3]-lysine27 N-trimethyltransferase EZH1: EZH1; calmodulin-lysine N-methyltransferase: CAMKMT; [histone H3]-lysine4 N-trimethyltransferase PRDM7/9: 110086747.
Protein N6,N6-dimethyl-L-lysine => Protein N6,N6,N6-trimethyl-L-lysine. S-Adenosyl-L-methionine + Protein N6,N6-dimethyl-L-lysine <=> S-Adenosyl-L-homocysteine + Protein N6,N6,N6-trimethyl-L-lysine (R04867, EC 2.1.1.354, 2.1.1.355, 2.1.1.356, 2.1.1.359, 2.1.1.360, 2.1.1.366, 2.1.1.60). Catalysed by [histone H3]-lysine4 N-trimethyltransferase ASH1L: ASH1L; [histone H3]-lysine4 N-trimethyltransferase MLL2: KMT2D; [histone H3]-lysine4 N-trimethyltransferase MLL3: KMT2C; [histone H3]-lysine4 N-trimethyltransferase MLL5: KMT2E; [histone H3]-lysine9 N-trimethyltransferase SUV39H: SUV39H1; [histone H3]-lysine9 N-trimethyltransferase EHMT: EHMT2, EHMT1; [histone H3]-N6,N6-dimethyl-lysine9 N-methyltransferase: SETDB1 (110081479); [histone H3]-lysine4 N-trimethyltransferase SETD1: SETD1B, SETD1A; [histone H3]-lysine36 N-trimethyltransferase: SETD2; [histone H3]-lysine4 N-dimethyltransferase / [histone H3]-lysine27 N-dimethyltransferase: NSD3; [histone H3]-lysine4/36 N-trimethyltransferase SMYD: SMYD3, SMYD1, SMYD2; [histone H3]-lysine79 N-trimethyltransferase: DOT1L, 110072437; [histone H3]-lysine27 N-trimethyltransferase EZH2: EZH2; [histone H3]-lysine9 N-trimethyltransferase PRDM2: PRDM2; [histone H3]-lysine4 N-trimethyltransferase MLL4: KMT2B; [histone H3]-lysine36 N-dimethyltransferase NSD1: NSD1; [histone H3]-lysine27 N-trimethyltransferase EZH1: EZH1; calmodulin-lysine N-methyltransferase: CAMKMT; [histone H3]-lysine4 N-trimethyltransferase PRDM7/9: 110086747.
N6,N6,N6-Trimethyl-L-lysine => (3S)-3-Hydroxy-N6,N6,N6-trimethyl-L-lysine. N6,N6,N6-Trimethyl-L-lysine + 2-Oxoglutarate + Oxygen <=> (3S)-3-Hydroxy-N6,N6,N6-trimethyl-L-lysine + Succinate + CO2 (R03451, EC 1.14.11.8). Catalysed by trimethyllysine dioxygenase: TMLHE (110084930).
4-Trimethylammoniobutanal => 4-Trimethylammoniobutanoate. 4-Trimethylammoniobutanal + NAD+ + H2O <=> 4-Trimethylammoniobutanoate + NADH + H+ (R03283, EC 1.2.1.3, 1.2.1.47). Catalysed by aldehyde dehydrogenase (NAD+): ALDH16A1 (110078504), ALDH2 (110083855), 110087384, 110087420; aldehyde dehydrogenase family 9 member A1: ALDH9A1 (110089732); aldehyde dehydrogenase family 7 member A1: ALDH7A1.
4-Trimethylammoniobutanoate => Carnitine. 4-Trimethylammoniobutanoate + 2-Oxoglutarate + Oxygen <=> Carnitine + Succinate + CO2 (R02397, EC 1.14.11.1). Catalysed by gamma-butyrobetaine dioxygenase: BBOX1 (110077403).

Compounds on the reference map, across all species:
Acetyl-CoA; 2-Oxoglutarate; Glycine; Succinate; L-Lysine; Thiamin diphosphate; Butanoyl-CoA; Acetoacetate; 2-Oxoadipate; Acetoacetyl-CoA; L-Pipecolate; 5-Aminopentanoate; N6-(L-1,3-Dicarboxypropyl)-L-lysine; (S)-2,3,4,5-Tetrahydropyridine-2-carboxylate; Carnitine; Glutarate; Glutaryl-CoA; D-Lysine; Crotonoyl-CoA; L-2-Aminoadipate; 5-Aminopentanamide; (R)-2-Hydroxyglutarate; (3S)-3,6-Diaminohexanoate; (S)-3-Hydroxybutanoyl-CoA; 4-Trimethylammoniobutanal; 4-Trimethylammoniobutanoate; (3S,5S)-3,5-Diaminohexanoate; Procollagen 5-hydroxy-L-lysine; (3S)-3-Hydroxy-N6,N6,N6-trimethyl-L-lysine; Cadaverine; Protein lysine; N6-Acetyl-L-lysine; 5-Acetamidopentanoate; (S)-2-Hydroxyglutarate; 6-Amino-2-oxohexanoate; 5-Oxopentanoate; 5-Phosphooxy-L-lysine; (S)-5-Amino-3-oxohexanoic acid; N6,N6,N6-Trimethyl-L-lysine; D-Lysopine; L-2-Aminoadipate 6-semialdehyde; Delta1-Piperideine-2-carboxylate; 5-(D-Galactosyloxy)-L-lysine-procollagen; (2R,5S)-2,5-Diaminohexanoate; L-3-Aminobutyryl-CoA; Protein N6-methyl-L-lysine; Protein N6,N6-dimethyl-L-lysine; Protein N6,N6,N6-trimethyl-L-lysine; 6-Acetamido-2-oxohexanoate; 2-Amino-5-oxohexanoate; [Dihydrolipoyllysine-residue succinyltransferase] S-glutaryldihydrolipoyllysine; 5-Aminopentanal; Enzyme N6-(lipoyl)lysine; Enzyme N6-(dihydrolipoyl)lysine; L-Hydroxylysine; 4-Carboxy-1-hydroxybutyryl-ThPP

This pathway is Lysine degradation - Pogona vitticeps (central bearded dragon).
KEGG pathway pvt00310
Class: Metabolism > Amino acid metabolism

Modules complete in this genome:
Lysine degradation, lysine => saccharopine => acetoacetyl-CoA (M00032)

Related pathways:
Citrate cycle (TCA cycle); Biotin metabolism
